# Manes.09G181800 targets

Organism: Manihot esculenta
Source: PlantRegMap
Method: promoter scan with the factor's binding motif, no further support

Genes with the motif in their promoter (1093):
Manes.01G003800, Manes.01G007600, Manes.01G010000, Manes.01G019500, Manes.01G020100, Manes.01G022300, Manes.01G022400, Manes.01G036300, Manes.01G037300, Manes.01G038400, Manes.01G041200, Manes.01G042000, Manes.01G042200, Manes.01G043100, Manes.01G043200, Manes.01G046200, Manes.01G054100, Manes.01G055000, Manes.01G055700, Manes.01G062200, Manes.01G063500, Manes.01G066500, Manes.01G068700, Manes.01G076900, Manes.01G077100,
Manes.01G078500, Manes.01G078600, Manes.01G078700, Manes.01G078900, Manes.01G080700, Manes.01G083700, Manes.01G084600, Manes.01G086900, Manes.01G088700, Manes.01G095900, Manes.01G098200, Manes.01G102500, Manes.01G103900, Manes.01G109500, Manes.01G112200, Manes.01G114600, Manes.01G117800, Manes.01G120300, Manes.01G123100, Manes.01G124200, Manes.01G124300, Manes.01G127000, Manes.01G127600, Manes.01G133300, Manes.01G143100,
Manes.01G144800, Manes.01G147900, Manes.01G148900, Manes.01G149100, Manes.01G150300, Manes.01G152100, Manes.01G155000, Manes.01G160300, Manes.01G173100, Manes.01G175500, Manes.01G177300, Manes.01G181500, Manes.01G182300, Manes.01G184300, Manes.01G185600, Manes.01G188100, Manes.01G192300, Manes.01G192400, Manes.01G193200, Manes.01G198300, Manes.01G202300, Manes.01G202700, Manes.01G206800, Manes.01G218100, Manes.01G219600,
Manes.01G220400, Manes.01G221200, Manes.01G222700, Manes.01G223300, Manes.01G224500, Manes.01G226000, Manes.01G226600, Manes.01G228500, Manes.01G232200, Manes.01G234900, Manes.01G241000, Manes.01G241700, Manes.01G242300, Manes.01G244700, Manes.01G245300, Manes.01G245600, Manes.01G248500, Manes.01G249100, Manes.01G249200, Manes.01G249600, Manes.01G250800, Manes.01G252600, Manes.01G253500, Manes.01G256400, Manes.01G260200,
Manes.01G261200, Manes.01G274600, Manes.02G003400, Manes.02G006300, Manes.02G009300, Manes.02G010500, Manes.02G011000, Manes.02G012200, Manes.02G013800, Manes.02G022900, Manes.02G023200, Manes.02G024800, Manes.02G024900, Manes.02G026500, Manes.02G028100, Manes.02G034200, Manes.02G037800, Manes.02G040600, Manes.02G041000, Manes.02G044000, Manes.02G047600, Manes.02G055400, Manes.02G057900, Manes.02G058600, Manes.02G062700,
Manes.02G065600, Manes.02G070500, Manes.02G074900, Manes.02G076500, Manes.02G081600, Manes.02G084200, Manes.02G089100, Manes.02G089200, Manes.02G092500, Manes.02G100900, Manes.02G101200, Manes.02G108000, Manes.02G117500, Manes.02G120700, Manes.02G121100, Manes.02G125200, Manes.02G125600, Manes.02G126100, Manes.02G131800, Manes.02G135700, Manes.02G136200, Manes.02G140400, Manes.02G144800, Manes.02G145000, Manes.02G146100,
Manes.02G148800, Manes.02G152700, Manes.02G162300, Manes.02G169000, Manes.02G169500, Manes.02G172600, Manes.02G174700, Manes.02G176400, Manes.02G182600, Manes.02G182700, Manes.02G183900, Manes.02G186400, Manes.02G190300, Manes.02G197100, Manes.02G204300, Manes.02G213600, Manes.02G215600, Manes.02G216200, Manes.03G004000, Manes.03G005600, Manes.03G006000, Manes.03G009900, Manes.03G014700, Manes.03G018200, Manes.03G018400,
Manes.03G018500, Manes.03G019400, Manes.03G020500, Manes.03G028100, Manes.03G028900, Manes.03G029200, Manes.03G029900, Manes.03G031800, Manes.03G031900, Manes.03G033800, Manes.03G035500, Manes.03G037800, Manes.03G038100, Manes.03G038200, Manes.03G051600, Manes.03G054000, Manes.03G055000, Manes.03G055500, Manes.03G072100, Manes.03G073400, Manes.03G077100, Manes.03G078600, Manes.03G078700, Manes.03G085000, Manes.03G089800,
Manes.03G091500, Manes.03G099300, Manes.03G099700, Manes.03G101800, Manes.03G101900, Manes.03G109300, Manes.03G113600, Manes.03G116000, Manes.03G116900, Manes.03G120400, Manes.03G123500, Manes.03G124400, Manes.03G124500, Manes.03G127900, Manes.03G132200, Manes.03G134700, Manes.03G136500, Manes.03G143500, Manes.03G144100, Manes.03G144500, Manes.03G150000, Manes.03G150300, Manes.03G154600, Manes.03G155800, Manes.03G157700,
Manes.03G158500, Manes.03G158900, Manes.03G159200, Manes.03G162400, Manes.03G162600, Manes.03G166700, Manes.03G170200, Manes.03G171000, Manes.03G171500, Manes.03G173600, Manes.03G176300, Manes.03G180000, Manes.03G181700, Manes.03G181900, Manes.03G184000, Manes.03G185100, Manes.03G186800, Manes.03G194000, Manes.03G195300, Manes.03G197300, Manes.03G198900, Manes.03G205100, Manes.03G207200, Manes.03G207600, Manes.04G000500,
Manes.04G001500, Manes.04G009500, Manes.04G010600, Manes.04G015500, Manes.04G018100, Manes.04G019300, Manes.04G020400, Manes.04G025900, Manes.04G026300, Manes.04G026800, Manes.04G027200, Manes.04G027500, Manes.04G037100, Manes.04G037400, Manes.04G042100, Manes.04G043800, Manes.04G043900, Manes.04G048100, Manes.04G049900, Manes.04G050800, Manes.04G051600, Manes.04G053200, Manes.04G069400, Manes.04G070200, Manes.04G072100,
Manes.04G075000, Manes.04G076000, Manes.04G079100, Manes.04G083600, Manes.04G087400, Manes.04G092000, Manes.04G094700, Manes.04G098600, Manes.04G108600, Manes.04G113900, Manes.04G114100, Manes.04G115000, Manes.04G120700, Manes.04G122500, Manes.04G132100, Manes.04G135100, Manes.04G141200, Manes.04G142100, Manes.04G145900, Manes.04G154500, Manes.04G157200, Manes.04G163100, Manes.04G164400, Manes.05G000300, Manes.05G009100,
Manes.05G009200, Manes.05G011300, Manes.05G014800, Manes.05G021900, Manes.05G022600, Manes.05G026900, Manes.05G028300, Manes.05G030100, Manes.05G031100, Manes.05G034100, Manes.05G035200, Manes.05G037400, Manes.05G037900, Manes.05G038000, Manes.05G043900, Manes.05G054200, Manes.05G054400, Manes.05G059000, Manes.05G061200, Manes.05G063900, Manes.05G068000, Manes.05G071600, Manes.05G073600, Manes.05G074700, Manes.05G076900,
Manes.05G077800, Manes.05G078100, Manes.05G080100, Manes.05G080500, Manes.05G080600, Manes.05G080900, Manes.05G083100, Manes.05G083800, Manes.05G084200, Manes.05G088700, Manes.05G090100, Manes.05G090700, Manes.05G094400, Manes.05G094800, Manes.05G098800, Manes.05G107000, Manes.05G108500, Manes.05G117200, Manes.05G117500, Manes.05G126700, Manes.05G130400, Manes.05G136600, Manes.05G138200, Manes.05G143400, Manes.05G144900,
Manes.05G146600, Manes.05G147800, Manes.05G148600, Manes.05G151300, Manes.05G159000, Manes.05G162900, Manes.05G165900, Manes.05G168900, Manes.05G169300, Manes.05G176400, Manes.05G178600, Manes.05G181400, Manes.05G182400, Manes.05G183100, Manes.05G184700, Manes.05G203900, Manes.06G010100, Manes.06G010600, Manes.06G011400, Manes.06G020200, Manes.06G020700, Manes.06G023000, Manes.06G024900, Manes.06G025700, Manes.06G028300,
Manes.06G047200, Manes.06G057500, Manes.06G057600, Manes.06G061300, Manes.06G062700, Manes.06G066000, Manes.06G068400, Manes.06G074000, Manes.06G075800, Manes.06G078100, Manes.06G078200, Manes.06G080400, Manes.06G082800, Manes.06G084000, Manes.06G086700, Manes.06G087100, Manes.06G090300, Manes.06G090800, Manes.06G092400, Manes.06G098800, Manes.06G099100, Manes.06G099800, Manes.06G103400, Manes.06G108500, Manes.06G108600,
Manes.06G110900, Manes.06G112600, Manes.06G113300, Manes.06G117000, Manes.06G117100, Manes.06G119800, Manes.06G122700, Manes.06G129100, Manes.06G130100, Manes.06G130800, Manes.06G135800, Manes.06G141400, Manes.06G143700, Manes.06G148600, Manes.06G149400, Manes.06G150500, Manes.06G150600, Manes.06G151900, Manes.06G153100, Manes.06G156900, Manes.06G161200, Manes.06G162900, Manes.06G164600, Manes.06G167800, Manes.06G176100,
Manes.06G176200, Manes.06G179000, Manes.07G000100, Manes.07G000700, Manes.07G003600, Manes.07G012300, Manes.07G021600, Manes.07G021700, Manes.07G023000, Manes.07G024800, Manes.07G026300, Manes.07G032000, Manes.07G034500, Manes.07G036500, Manes.07G052300, Manes.07G056300, Manes.07G072800, Manes.07G101500, Manes.07G104900, Manes.07G117300, Manes.07G120800, Manes.07G122000, Manes.07G127300, Manes.07G130000, Manes.07G134500,
Manes.07G136500, Manes.07G138100, Manes.07G143300, Manes.08G001400, Manes.08G001600, Manes.08G002800, Manes.08G004700, Manes.08G006900, Manes.08G007800, Manes.08G010200, Manes.08G014100, Manes.08G016000, Manes.08G017200, Manes.08G018000, Manes.08G018600, Manes.08G018800, Manes.08G019800, Manes.08G021700, Manes.08G022000, Manes.08G022500, Manes.08G023200, Manes.08G023800, Manes.08G031900, Manes.08G032000, Manes.08G037300,
Manes.08G037400, Manes.08G039300, Manes.08G039700, Manes.08G045700, Manes.08G048100, Manes.08G050600, Manes.08G052700, Manes.08G058900, Manes.08G063300, Manes.08G067300, Manes.08G068600, Manes.08G075000, Manes.08G080200, Manes.08G082400, Manes.08G087400, Manes.08G089000, Manes.08G094300, Manes.08G096900, Manes.08G099200, Manes.08G105200, Manes.08G106100, Manes.08G111600, Manes.08G112000, Manes.08G112600, Manes.08G113300,
Manes.08G114700, Manes.08G115000, Manes.08G116800, Manes.08G116900, Manes.08G120200, Manes.08G120300, Manes.08G120500, Manes.08G121700, Manes.08G122300, Manes.08G122800, Manes.08G124400, Manes.08G133400, Manes.08G135800, Manes.08G138400, Manes.08G138500, Manes.08G147800, Manes.08G148200, Manes.08G150900, Manes.08G158700, Manes.08G159200, Manes.08G159600, Manes.08G160900, Manes.08G166700, Manes.08G167400, Manes.08G171300,
Manes.08G173400, Manes.08G173500, Manes.08G174300, Manes.09G002600, Manes.09G010600, Manes.09G018300, Manes.09G019600, Manes.09G021500, Manes.09G034800, Manes.09G036200, Manes.09G038900, Manes.09G042100, Manes.09G042800, Manes.09G047400, Manes.09G047600, Manes.09G048200, Manes.09G051600, Manes.09G057000, Manes.09G061300, Manes.09G068700, Manes.09G070900, Manes.09G073200, Manes.09G074600, Manes.09G082100, Manes.09G087400,
Manes.09G088900, Manes.09G089900, Manes.09G090500, Manes.09G090600, Manes.09G094800, Manes.09G095000, Manes.09G095600, Manes.09G097500, Manes.09G100300, Manes.09G102800, Manes.09G103100, Manes.09G104300, Manes.09G108600, Manes.09G113300, Manes.09G113500, Manes.09G116400, Manes.09G118400, Manes.09G120000, Manes.09G126900, Manes.09G131600, Manes.09G132000, Manes.09G136200, Manes.09G138200, Manes.09G138800, Manes.09G143500,
Manes.09G144100, Manes.09G147700, Manes.09G149800, Manes.09G168000, Manes.09G171100, Manes.09G174900, Manes.09G175400, Manes.09G176500, Manes.09G178300, Manes.09G181700, Manes.09G183500, Manes.09G186900, Manes.09G187700, Manes.09G187900, Manes.10G000300, Manes.10G012700, Manes.10G014400, Manes.10G022000, Manes.10G023200, Manes.10G023600, Manes.10G034700, Manes.10G038200, Manes.10G060300, Manes.10G066100, Manes.10G073500,
Manes.10G075600, Manes.10G077600, Manes.10G093400, Manes.10G097800, Manes.10G115800, Manes.10G127400, Manes.10G128000, Manes.10G141300, Manes.10G142400, Manes.10G146900, Manes.10G149000, Manes.10G152200, Manes.10G152300, Manes.10G152600, Manes.11G000900, Manes.11G003200, Manes.11G011500, Manes.11G017400, Manes.11G018400, Manes.11G022600, Manes.11G023300, Manes.11G027800, Manes.11G032100, Manes.11G045800, Manes.11G048500,
Manes.11G051200, Manes.11G052600, Manes.11G054100, Manes.11G056900, Manes.11G058800, Manes.11G061400, Manes.11G061800, Manes.11G065100, Manes.11G068900, Manes.11G069400, Manes.11G071100, Manes.11G071400, Manes.11G073200, Manes.11G076400, Manes.11G081100, Manes.11G082000, Manes.11G083400, Manes.11G084600, Manes.11G088000, Manes.11G088400, Manes.11G090300, Manes.11G093600, Manes.11G095600, Manes.11G100600, Manes.11G101100,
Manes.11G102400, Manes.11G103000, Manes.11G103900, Manes.11G108800, Manes.11G113400, Manes.11G117700, Manes.11G119700, Manes.11G120200, Manes.11G120300, Manes.11G129500, Manes.11G131200, Manes.11G131700, Manes.11G132300, Manes.11G137100, Manes.11G139600, Manes.11G141700, Manes.11G144400, Manes.11G146400, Manes.11G153300, Manes.11G156800, Manes.11G160000, Manes.11G160900, Manes.11G162800, Manes.11G162900, Manes.12G000800,
Manes.12G001800, Manes.12G004100, Manes.12G009900, Manes.12G012300, Manes.12G013800, Manes.12G017400, Manes.12G019700, Manes.12G020000, Manes.12G023400, Manes.12G023500, Manes.12G024400, Manes.12G028600, Manes.12G028800, Manes.12G035600, Manes.12G048100, Manes.12G051200, Manes.12G052000, Manes.12G062600, Manes.12G072000, Manes.12G073200, Manes.12G075900, Manes.12G076800, Manes.12G078900, Manes.12G080600, Manes.12G087700,
Manes.12G094000, Manes.12G095700, Manes.12G103100, Manes.12G104100, Manes.12G110300, Manes.12G111200, Manes.12G112600, Manes.12G113300, Manes.12G114300, Manes.12G119000, Manes.12G119100, Manes.12G119700, Manes.12G126200, Manes.12G126300, Manes.12G126900, Manes.12G127400, Manes.12G130200, Manes.12G130600, Manes.12G132500, Manes.12G133500, Manes.12G133700, Manes.12G136400, Manes.12G136500, Manes.12G136700, Manes.12G137000,
Manes.12G139700, Manes.12G141500, Manes.12G141800, Manes.12G143100, Manes.12G154000, Manes.13G001500, Manes.13G001600, Manes.13G008800, Manes.13G010000, Manes.13G020400, Manes.13G029800, Manes.13G038500, Manes.13G041000, Manes.13G044300, Manes.13G044800, Manes.13G049000, Manes.13G049100, Manes.13G052700, Manes.13G053200, Manes.13G053700, Manes.13G054800, Manes.13G060100, Manes.13G060600, Manes.13G063900, Manes.13G066500,
Manes.13G066800, Manes.13G070400, Manes.13G070800, Manes.13G070900, Manes.13G073200, Manes.13G076000, Manes.13G078500, Manes.13G078600, Manes.13G082400, Manes.13G086000, Manes.13G088600, Manes.13G091300, Manes.13G091400, Manes.13G092200, Manes.13G095300, Manes.13G095700, Manes.13G097800, Manes.13G103500, Manes.13G104500, Manes.13G105700, Manes.13G105800, Manes.13G106600, Manes.13G114300, Manes.13G114600, Manes.13G116900,
Manes.13G122500, Manes.13G123500, Manes.13G124100, Manes.13G125200, Manes.13G127600, Manes.13G128400, Manes.13G131500, Manes.13G132500, Manes.13G132700, Manes.13G137400, Manes.13G138200, Manes.13G139000, Manes.13G146200, Manes.13G147700, Manes.13G148200, Manes.13G153900, Manes.14G001100, Manes.14G001200, Manes.14G002500, Manes.14G008800, Manes.14G009200, Manes.14G009300, Manes.14G009500, Manes.14G016300, Manes.14G018500,
Manes.14G018800, Manes.14G019700, Manes.14G024000, Manes.14G025000, Manes.14G025500, Manes.14G027100, Manes.14G029000, Manes.14G035500, Manes.14G035900, Manes.14G036400, Manes.14G037500, Manes.14G037800, Manes.14G039700, Manes.14G040300, Manes.14G040800, Manes.14G054300, Manes.14G056500, Manes.14G057300, Manes.14G061400, Manes.14G066500, Manes.14G069200, Manes.14G072000, Manes.14G079800, Manes.14G080000, Manes.14G089400,
Manes.14G089500, Manes.14G091400, Manes.14G092300, Manes.14G092900, Manes.14G094600, Manes.14G107700, Manes.14G110200, Manes.14G112200, Manes.14G121000, Manes.14G127600, Manes.14G128000, Manes.14G130100, Manes.14G130200, Manes.14G132600, Manes.14G133300, Manes.14G133700, Manes.14G135000, Manes.14G136000, Manes.14G136100, Manes.14G138400, Manes.14G138500, Manes.14G139400, Manes.14G148200, Manes.14G150200, Manes.14G151600,
Manes.14G156700, Manes.14G158200, Manes.14G158400, Manes.14G161000, Manes.14G165500, Manes.14G166800, Manes.14G169100, Manes.14G170000, Manes.14G170600, Manes.15G000600, Manes.15G006000, Manes.15G013500, Manes.15G016600, Manes.15G017000, Manes.15G025700, Manes.15G027300, Manes.15G027900, Manes.15G034000, Manes.15G034700, Manes.15G035600, Manes.15G035700, Manes.15G037800, Manes.15G038600, Manes.15G039500, Manes.15G039700,
Manes.15G045600, Manes.15G048500, Manes.15G048600, Manes.15G050400, Manes.15G050600, Manes.15G051100, Manes.15G056600, Manes.15G057400, Manes.15G057500, Manes.15G057600, Manes.15G057900, Manes.15G058900, Manes.15G066300, Manes.15G069000, Manes.15G071600, Manes.15G071800, Manes.15G072800, Manes.15G072900, Manes.15G080500, Manes.15G081200, Manes.15G086600, Manes.15G093600, Manes.15G096300, Manes.15G096500, Manes.15G107100,
Manes.15G109200, Manes.15G112500, Manes.15G115400, Manes.15G115900, Manes.15G116500, Manes.15G116900, Manes.15G117500, Manes.15G122500, Manes.15G122700, Manes.15G122900, Manes.15G126800, Manes.15G128600, Manes.15G148200, Manes.15G149700, Manes.15G152600, Manes.15G154500, Manes.15G155500, Manes.15G157700, Manes.15G164000, Manes.15G164700, Manes.15G170000, Manes.15G171200, Manes.15G171600, Manes.15G172100, Manes.15G174600,
Manes.15G178900, Manes.15G180400, Manes.15G184800, Manes.15G185100, Manes.15G186900, Manes.15G187400, Manes.16G001500, Manes.16G002400, Manes.16G004500, Manes.16G005800, Manes.16G006100, Manes.16G007400, Manes.16G007800, Manes.16G011800, Manes.16G012500, Manes.16G017000, Manes.16G019800, Manes.16G020900, Manes.16G021000, Manes.16G023800, Manes.16G025900, Manes.16G026900, Manes.16G028500, Manes.16G030700, Manes.16G031900,
Manes.16G039000, Manes.16G040300, Manes.16G041900, Manes.16G059300, Manes.16G063700, Manes.16G068300, Manes.16G072000, Manes.16G073700, Manes.16G076300, Manes.16G076400, Manes.16G081600, Manes.16G085900, Manes.16G086900, Manes.16G087900, Manes.16G090900, Manes.16G091400, Manes.16G091900, Manes.16G097100, Manes.16G098100, Manes.16G099600, Manes.16G099700, Manes.16G100400, Manes.16G101200, Manes.16G105800, Manes.16G108500,
Manes.16G109400, Manes.16G112900, Manes.16G118100, Manes.16G119100, Manes.16G122900, Manes.16G129900, Manes.16G130200, Manes.16G130300, Manes.16G133200, Manes.16G134900, Manes.16G135000, Manes.16G136700, Manes.16G136800, Manes.17G002000, Manes.17G006200, Manes.17G009300, Manes.17G014800, Manes.17G016900, Manes.17G017400, Manes.17G018600, Manes.17G024300, Manes.17G027700, Manes.17G028200, Manes.17G029100, Manes.17G034100,
Manes.17G035400, Manes.17G036800, Manes.17G037300, Manes.17G047100, Manes.17G047600, Manes.17G048500, Manes.17G049200, Manes.17G053200, Manes.17G055700, Manes.17G058200, Manes.17G066800, Manes.17G066900, Manes.17G075200, Manes.17G076600, Manes.17G085000, Manes.17G085400, Manes.17G087400, Manes.17G088300, Manes.17G088500, Manes.17G098700, Manes.17G100500, Manes.17G104300, Manes.17G108500, Manes.17G114000, Manes.17G115400,
Manes.17G122500, Manes.17G123400, Manes.17G123600, Manes.18G000800, Manes.18G001000, Manes.18G006100, Manes.18G008000, Manes.18G013200, Manes.18G015900, Manes.18G020300, Manes.18G021900, Manes.18G022000, Manes.18G024000, Manes.18G024200, Manes.18G033600, Manes.18G034400, Manes.18G035100, Manes.18G035400, Manes.18G037000, Manes.18G037500, Manes.18G040700, Manes.18G041000, Manes.18G042800, Manes.18G049000, Manes.18G063100,
Manes.18G072300, Manes.18G074900, Manes.18G075700, Manes.18G077800, Manes.18G078600, Manes.18G082100, Manes.18G095300, Manes.18G095400, Manes.18G099700, Manes.18G102900, Manes.18G104000, Manes.18G104400, Manes.18G110800, Manes.18G124400, Manes.18G144300, Manes.S002100, Manes.S010500, Manes.S010700, Manes.S018700, Manes.S019400, Manes.S025000, Manes.S025800, Manes.S031800, Manes.S033300, Manes.S037700,
Manes.S037900, Manes.S045900, Manes.S046000, Manes.S050000, Manes.S056600, Manes.S057600, Manes.S060400, Manes.S072900, Manes.S075400, Manes.S078900, Manes.S084000, Manes.S093400, Manes.S096800, Manes.S100400, Manes.S101400, Manes.S105200, Manes.S107600, Manes.S112200
